Organism: Mus musculus (translated from human by orthology)

Regulation collected from pathway and interaction resources:
Ar (Androgen receptor) regulates transcription of [this gene product] [HTRIdb; PMID 20610535]
Binding partners, no direction known: App [HINT, InnateDB; PMID 21244100, 21832049]

Target: Fam32a
Identifier: Q9CR80
Protein name: Protein FAM32A